# HL.SW.v1.0.G008734 targets

Organism: Humulus lupulus
Source: PlantRegMap
Method: promoter scan with the factor's binding motif, no further support

Genes with the motif in their promoter (1103):
HL.SW.v1.0.G000004, HL.SW.v1.0.G000076, HL.SW.v1.0.G000136, HL.SW.v1.0.G000258, HL.SW.v1.0.G000296, HL.SW.v1.0.G000310, HL.SW.v1.0.G000372, HL.SW.v1.0.G000415, HL.SW.v1.0.G000454, HL.SW.v1.0.G000486, HL.SW.v1.0.G000521, HL.SW.v1.0.G000559, HL.SW.v1.0.G000592, HL.SW.v1.0.G000628, HL.SW.v1.0.G000720, HL.SW.v1.0.G000726, HL.SW.v1.0.G000740, HL.SW.v1.0.G000800, HL.SW.v1.0.G000802, HL.SW.v1.0.G000822, HL.SW.v1.0.G000849, HL.SW.v1.0.G000866, HL.SW.v1.0.G000915, HL.SW.v1.0.G000931, HL.SW.v1.0.G001004,
HL.SW.v1.0.G001029, HL.SW.v1.0.G001096, HL.SW.v1.0.G001150, HL.SW.v1.0.G001189, HL.SW.v1.0.G001231, HL.SW.v1.0.G001274, HL.SW.v1.0.G001285, HL.SW.v1.0.G001339, HL.SW.v1.0.G001344, HL.SW.v1.0.G001357, HL.SW.v1.0.G001380, HL.SW.v1.0.G001387, HL.SW.v1.0.G001405, HL.SW.v1.0.G001409, HL.SW.v1.0.G001456, HL.SW.v1.0.G001525, HL.SW.v1.0.G001543, HL.SW.v1.0.G001560, HL.SW.v1.0.G001595, HL.SW.v1.0.G001659, HL.SW.v1.0.G001665, HL.SW.v1.0.G001710, HL.SW.v1.0.G001766, HL.SW.v1.0.G001797, HL.SW.v1.0.G001828,
HL.SW.v1.0.G001902, HL.SW.v1.0.G001944, HL.SW.v1.0.G001972, HL.SW.v1.0.G002009, HL.SW.v1.0.G002063, HL.SW.v1.0.G002098, HL.SW.v1.0.G002113, HL.SW.v1.0.G002120, HL.SW.v1.0.G002158, HL.SW.v1.0.G002163, HL.SW.v1.0.G002187, HL.SW.v1.0.G002233, HL.SW.v1.0.G002419, HL.SW.v1.0.G002508, HL.SW.v1.0.G002545, HL.SW.v1.0.G002604, HL.SW.v1.0.G002645, HL.SW.v1.0.G002685, HL.SW.v1.0.G002687, HL.SW.v1.0.G002708, HL.SW.v1.0.G002720, HL.SW.v1.0.G002943, HL.SW.v1.0.G002956, HL.SW.v1.0.G002965, HL.SW.v1.0.G003063,
HL.SW.v1.0.G003155, HL.SW.v1.0.G003158, HL.SW.v1.0.G003168, HL.SW.v1.0.G003389, HL.SW.v1.0.G003396, HL.SW.v1.0.G003404, HL.SW.v1.0.G003405, HL.SW.v1.0.G003415, HL.SW.v1.0.G003444, HL.SW.v1.0.G003452, HL.SW.v1.0.G003471, HL.SW.v1.0.G003520, HL.SW.v1.0.G003575, HL.SW.v1.0.G003584, HL.SW.v1.0.G003608, HL.SW.v1.0.G003776, HL.SW.v1.0.G003785, HL.SW.v1.0.G003808, HL.SW.v1.0.G003885, HL.SW.v1.0.G003886, HL.SW.v1.0.G003931, HL.SW.v1.0.G003969, HL.SW.v1.0.G003983, HL.SW.v1.0.G003988, HL.SW.v1.0.G004015,
HL.SW.v1.0.G004115, HL.SW.v1.0.G004181, HL.SW.v1.0.G004184, HL.SW.v1.0.G004187, HL.SW.v1.0.G004218, HL.SW.v1.0.G004264, HL.SW.v1.0.G004265, HL.SW.v1.0.G004285, HL.SW.v1.0.G004328, HL.SW.v1.0.G004347, HL.SW.v1.0.G004364, HL.SW.v1.0.G004432, HL.SW.v1.0.G004433, HL.SW.v1.0.G004442, HL.SW.v1.0.G004457, HL.SW.v1.0.G004601, HL.SW.v1.0.G004668, HL.SW.v1.0.G004736, HL.SW.v1.0.G004758, HL.SW.v1.0.G004763, HL.SW.v1.0.G004813, HL.SW.v1.0.G004872, HL.SW.v1.0.G004884, HL.SW.v1.0.G004885, HL.SW.v1.0.G004953,
HL.SW.v1.0.G004987, HL.SW.v1.0.G005002, HL.SW.v1.0.G005013, HL.SW.v1.0.G005098, HL.SW.v1.0.G005108, HL.SW.v1.0.G005115, HL.SW.v1.0.G005136, HL.SW.v1.0.G005139, HL.SW.v1.0.G005176, HL.SW.v1.0.G005241, HL.SW.v1.0.G005254, HL.SW.v1.0.G005303, HL.SW.v1.0.G005315, HL.SW.v1.0.G005332, HL.SW.v1.0.G005381, HL.SW.v1.0.G005385, HL.SW.v1.0.G005405, HL.SW.v1.0.G005444, HL.SW.v1.0.G005454, HL.SW.v1.0.G005492, HL.SW.v1.0.G005496, HL.SW.v1.0.G005535, HL.SW.v1.0.G005545, HL.SW.v1.0.G005613, HL.SW.v1.0.G005666,
HL.SW.v1.0.G005715, HL.SW.v1.0.G005775, HL.SW.v1.0.G005908, HL.SW.v1.0.G005932, HL.SW.v1.0.G005957, HL.SW.v1.0.G005959, HL.SW.v1.0.G005968, HL.SW.v1.0.G006026, HL.SW.v1.0.G006043, HL.SW.v1.0.G006130, HL.SW.v1.0.G006195, HL.SW.v1.0.G006242, HL.SW.v1.0.G006268, HL.SW.v1.0.G006336, HL.SW.v1.0.G006342, HL.SW.v1.0.G006424, HL.SW.v1.0.G006448, HL.SW.v1.0.G006474, HL.SW.v1.0.G006647, HL.SW.v1.0.G006658, HL.SW.v1.0.G006761, HL.SW.v1.0.G006793, HL.SW.v1.0.G006829, HL.SW.v1.0.G006882, HL.SW.v1.0.G007002,
HL.SW.v1.0.G007018, HL.SW.v1.0.G007085, HL.SW.v1.0.G007156, HL.SW.v1.0.G007173, HL.SW.v1.0.G007176, HL.SW.v1.0.G007183, HL.SW.v1.0.G007190, HL.SW.v1.0.G007331, HL.SW.v1.0.G007349, HL.SW.v1.0.G007356, HL.SW.v1.0.G007388, HL.SW.v1.0.G007453, HL.SW.v1.0.G007470, HL.SW.v1.0.G007490, HL.SW.v1.0.G007554, HL.SW.v1.0.G007574, HL.SW.v1.0.G007583, HL.SW.v1.0.G007589, HL.SW.v1.0.G007634, HL.SW.v1.0.G007638, HL.SW.v1.0.G007669, HL.SW.v1.0.G007674, HL.SW.v1.0.G007683, HL.SW.v1.0.G007765, HL.SW.v1.0.G007811,
HL.SW.v1.0.G007835, HL.SW.v1.0.G007837, HL.SW.v1.0.G007935, HL.SW.v1.0.G007958, HL.SW.v1.0.G008013, HL.SW.v1.0.G008031, HL.SW.v1.0.G008048, HL.SW.v1.0.G008081, HL.SW.v1.0.G008112, HL.SW.v1.0.G008116, HL.SW.v1.0.G008152, HL.SW.v1.0.G008225, HL.SW.v1.0.G008254, HL.SW.v1.0.G008276, HL.SW.v1.0.G008299, HL.SW.v1.0.G008370, HL.SW.v1.0.G008372, HL.SW.v1.0.G008463, HL.SW.v1.0.G008475, HL.SW.v1.0.G008487, HL.SW.v1.0.G008570, HL.SW.v1.0.G008650, HL.SW.v1.0.G008665, HL.SW.v1.0.G008692, HL.SW.v1.0.G008697,
HL.SW.v1.0.G008716, HL.SW.v1.0.G008759, HL.SW.v1.0.G008783, HL.SW.v1.0.G008786, HL.SW.v1.0.G008818, HL.SW.v1.0.G008892, HL.SW.v1.0.G008896, HL.SW.v1.0.G008984, HL.SW.v1.0.G009046, HL.SW.v1.0.G009050, HL.SW.v1.0.G009065, HL.SW.v1.0.G009071, HL.SW.v1.0.G009078, HL.SW.v1.0.G009134, HL.SW.v1.0.G009149, HL.SW.v1.0.G009150, HL.SW.v1.0.G009173, HL.SW.v1.0.G009212, HL.SW.v1.0.G009270, HL.SW.v1.0.G009301, HL.SW.v1.0.G009362, HL.SW.v1.0.G009399, HL.SW.v1.0.G009437, HL.SW.v1.0.G009506, HL.SW.v1.0.G009557,
HL.SW.v1.0.G009603, HL.SW.v1.0.G009608, HL.SW.v1.0.G009626, HL.SW.v1.0.G009648, HL.SW.v1.0.G009688, HL.SW.v1.0.G009714, HL.SW.v1.0.G009719, HL.SW.v1.0.G009731, HL.SW.v1.0.G009814, HL.SW.v1.0.G009835, HL.SW.v1.0.G009843, HL.SW.v1.0.G009892, HL.SW.v1.0.G010018, HL.SW.v1.0.G010097, HL.SW.v1.0.G010125, HL.SW.v1.0.G010128, HL.SW.v1.0.G010177, HL.SW.v1.0.G010230, HL.SW.v1.0.G010287, HL.SW.v1.0.G010320, HL.SW.v1.0.G010445, HL.SW.v1.0.G010516, HL.SW.v1.0.G010523, HL.SW.v1.0.G010537, HL.SW.v1.0.G010551,
HL.SW.v1.0.G010568, HL.SW.v1.0.G010648, HL.SW.v1.0.G010663, HL.SW.v1.0.G010665, HL.SW.v1.0.G010700, HL.SW.v1.0.G010952, HL.SW.v1.0.G011034, HL.SW.v1.0.G011035, HL.SW.v1.0.G011178, HL.SW.v1.0.G011222, HL.SW.v1.0.G011225, HL.SW.v1.0.G011317, HL.SW.v1.0.G011407, HL.SW.v1.0.G011493, HL.SW.v1.0.G011501, HL.SW.v1.0.G011506, HL.SW.v1.0.G011507, HL.SW.v1.0.G011524, HL.SW.v1.0.G011546, HL.SW.v1.0.G011558, HL.SW.v1.0.G011597, HL.SW.v1.0.G011641, HL.SW.v1.0.G011648, HL.SW.v1.0.G011662, HL.SW.v1.0.G011720,
HL.SW.v1.0.G011721, HL.SW.v1.0.G011758, HL.SW.v1.0.G011768, HL.SW.v1.0.G011808, HL.SW.v1.0.G011839, HL.SW.v1.0.G011871, HL.SW.v1.0.G011874, HL.SW.v1.0.G011906, HL.SW.v1.0.G011931, HL.SW.v1.0.G011957, HL.SW.v1.0.G011997, HL.SW.v1.0.G012006, HL.SW.v1.0.G012084, HL.SW.v1.0.G012122, HL.SW.v1.0.G012213, HL.SW.v1.0.G012217, HL.SW.v1.0.G012224, HL.SW.v1.0.G012281, HL.SW.v1.0.G012386, HL.SW.v1.0.G012424, HL.SW.v1.0.G012449, HL.SW.v1.0.G012452, HL.SW.v1.0.G012510, HL.SW.v1.0.G012562, HL.SW.v1.0.G012625,
HL.SW.v1.0.G012676, HL.SW.v1.0.G012678, HL.SW.v1.0.G012732, HL.SW.v1.0.G012739, HL.SW.v1.0.G012784, HL.SW.v1.0.G012785, HL.SW.v1.0.G012795, HL.SW.v1.0.G012806, HL.SW.v1.0.G012842, HL.SW.v1.0.G012902, HL.SW.v1.0.G012930, HL.SW.v1.0.G012970, HL.SW.v1.0.G012979, HL.SW.v1.0.G013011, HL.SW.v1.0.G013076, HL.SW.v1.0.G013130, HL.SW.v1.0.G013162, HL.SW.v1.0.G013192, HL.SW.v1.0.G013256, HL.SW.v1.0.G013260, HL.SW.v1.0.G013274, HL.SW.v1.0.G013300, HL.SW.v1.0.G013337, HL.SW.v1.0.G013450, HL.SW.v1.0.G013453,
HL.SW.v1.0.G013486, HL.SW.v1.0.G013489, HL.SW.v1.0.G013536, HL.SW.v1.0.G013615, HL.SW.v1.0.G013617, HL.SW.v1.0.G013625, HL.SW.v1.0.G013645, HL.SW.v1.0.G013661, HL.SW.v1.0.G013775, HL.SW.v1.0.G013827, HL.SW.v1.0.G013949, HL.SW.v1.0.G014010, HL.SW.v1.0.G014035, HL.SW.v1.0.G014050, HL.SW.v1.0.G014094, HL.SW.v1.0.G014108, HL.SW.v1.0.G014135, HL.SW.v1.0.G014139, HL.SW.v1.0.G014163, HL.SW.v1.0.G014193, HL.SW.v1.0.G014213, HL.SW.v1.0.G014408, HL.SW.v1.0.G014417, HL.SW.v1.0.G014426, HL.SW.v1.0.G014491,
HL.SW.v1.0.G014622, HL.SW.v1.0.G014776, HL.SW.v1.0.G014783, HL.SW.v1.0.G014804, HL.SW.v1.0.G014916, HL.SW.v1.0.G014941, HL.SW.v1.0.G014992, HL.SW.v1.0.G015020, HL.SW.v1.0.G015029, HL.SW.v1.0.G015059, HL.SW.v1.0.G015137, HL.SW.v1.0.G015154, HL.SW.v1.0.G015189, HL.SW.v1.0.G015235, HL.SW.v1.0.G015312, HL.SW.v1.0.G015365, HL.SW.v1.0.G015382, HL.SW.v1.0.G015396, HL.SW.v1.0.G015402, HL.SW.v1.0.G015493, HL.SW.v1.0.G015524, HL.SW.v1.0.G015573, HL.SW.v1.0.G015585, HL.SW.v1.0.G015588, HL.SW.v1.0.G015612,
HL.SW.v1.0.G015625, HL.SW.v1.0.G015629, HL.SW.v1.0.G015720, HL.SW.v1.0.G015721, HL.SW.v1.0.G015772, HL.SW.v1.0.G015779, HL.SW.v1.0.G015788, HL.SW.v1.0.G015971, HL.SW.v1.0.G015985, HL.SW.v1.0.G016140, HL.SW.v1.0.G016145, HL.SW.v1.0.G016153, HL.SW.v1.0.G016157, HL.SW.v1.0.G016258, HL.SW.v1.0.G016335, HL.SW.v1.0.G016445, HL.SW.v1.0.G016448, HL.SW.v1.0.G016522, HL.SW.v1.0.G016527, HL.SW.v1.0.G016545, HL.SW.v1.0.G016630, HL.SW.v1.0.G016637, HL.SW.v1.0.G016683, HL.SW.v1.0.G016865, HL.SW.v1.0.G016969,
HL.SW.v1.0.G016974, HL.SW.v1.0.G016977, HL.SW.v1.0.G016997, HL.SW.v1.0.G017078, HL.SW.v1.0.G017087, HL.SW.v1.0.G017120, HL.SW.v1.0.G017140, HL.SW.v1.0.G017170, HL.SW.v1.0.G017207, HL.SW.v1.0.G017293, HL.SW.v1.0.G017393, HL.SW.v1.0.G017420, HL.SW.v1.0.G017461, HL.SW.v1.0.G017501, HL.SW.v1.0.G017519, HL.SW.v1.0.G017559, HL.SW.v1.0.G017580, HL.SW.v1.0.G017587, HL.SW.v1.0.G017639, HL.SW.v1.0.G017661, HL.SW.v1.0.G017667, HL.SW.v1.0.G017891, HL.SW.v1.0.G017920, HL.SW.v1.0.G017923, HL.SW.v1.0.G017928,
HL.SW.v1.0.G017994, HL.SW.v1.0.G018014, HL.SW.v1.0.G018034, HL.SW.v1.0.G018047, HL.SW.v1.0.G018065, HL.SW.v1.0.G018073, HL.SW.v1.0.G018079, HL.SW.v1.0.G018118, HL.SW.v1.0.G018140, HL.SW.v1.0.G018269, HL.SW.v1.0.G018272, HL.SW.v1.0.G018273, HL.SW.v1.0.G018284, HL.SW.v1.0.G018359, HL.SW.v1.0.G018365, HL.SW.v1.0.G018442, HL.SW.v1.0.G018488, HL.SW.v1.0.G018526, HL.SW.v1.0.G018560, HL.SW.v1.0.G018562, HL.SW.v1.0.G018593, HL.SW.v1.0.G018784, HL.SW.v1.0.G018863, HL.SW.v1.0.G018892, HL.SW.v1.0.G018897,
HL.SW.v1.0.G018937, HL.SW.v1.0.G018997, HL.SW.v1.0.G019037, HL.SW.v1.0.G019067, HL.SW.v1.0.G019102, HL.SW.v1.0.G019134, HL.SW.v1.0.G019153, HL.SW.v1.0.G019215, HL.SW.v1.0.G019261, HL.SW.v1.0.G019381, HL.SW.v1.0.G019403, HL.SW.v1.0.G019415, HL.SW.v1.0.G019528, HL.SW.v1.0.G019534, HL.SW.v1.0.G019611, HL.SW.v1.0.G019618, HL.SW.v1.0.G019646, HL.SW.v1.0.G019710, HL.SW.v1.0.G019742, HL.SW.v1.0.G019838, HL.SW.v1.0.G020028, HL.SW.v1.0.G020035, HL.SW.v1.0.G020110, HL.SW.v1.0.G020147, HL.SW.v1.0.G020171,
HL.SW.v1.0.G020192, HL.SW.v1.0.G020233, HL.SW.v1.0.G020286, HL.SW.v1.0.G020339, HL.SW.v1.0.G020345, HL.SW.v1.0.G020389, HL.SW.v1.0.G020423, HL.SW.v1.0.G020428, HL.SW.v1.0.G020651, HL.SW.v1.0.G020725, HL.SW.v1.0.G020770, HL.SW.v1.0.G020813, HL.SW.v1.0.G020827, HL.SW.v1.0.G020980, HL.SW.v1.0.G020988, HL.SW.v1.0.G021073, HL.SW.v1.0.G021099, HL.SW.v1.0.G021105, HL.SW.v1.0.G021106, HL.SW.v1.0.G021130, HL.SW.v1.0.G021278, HL.SW.v1.0.G021325, HL.SW.v1.0.G021341, HL.SW.v1.0.G021371, HL.SW.v1.0.G021384,
HL.SW.v1.0.G021419, HL.SW.v1.0.G021428, HL.SW.v1.0.G021571, HL.SW.v1.0.G021572, HL.SW.v1.0.G021583, HL.SW.v1.0.G021683, HL.SW.v1.0.G021734, HL.SW.v1.0.G021759, HL.SW.v1.0.G021860, HL.SW.v1.0.G021885, HL.SW.v1.0.G021961, HL.SW.v1.0.G022010, HL.SW.v1.0.G022064, HL.SW.v1.0.G022085, HL.SW.v1.0.G022183, HL.SW.v1.0.G022205, HL.SW.v1.0.G022211, HL.SW.v1.0.G022283, HL.SW.v1.0.G022328, HL.SW.v1.0.G022409, HL.SW.v1.0.G022477, HL.SW.v1.0.G022516, HL.SW.v1.0.G022650, HL.SW.v1.0.G022716, HL.SW.v1.0.G022848,
HL.SW.v1.0.G022854, HL.SW.v1.0.G022866, HL.SW.v1.0.G022901, HL.SW.v1.0.G023035, HL.SW.v1.0.G023227, HL.SW.v1.0.G023270, HL.SW.v1.0.G023279, HL.SW.v1.0.G023305, HL.SW.v1.0.G023332, HL.SW.v1.0.G023393, HL.SW.v1.0.G023440, HL.SW.v1.0.G023449, HL.SW.v1.0.G023529, HL.SW.v1.0.G023581, HL.SW.v1.0.G023633, HL.SW.v1.0.G023766, HL.SW.v1.0.G023831, HL.SW.v1.0.G023837, HL.SW.v1.0.G023913, HL.SW.v1.0.G023920, HL.SW.v1.0.G023988, HL.SW.v1.0.G024027, HL.SW.v1.0.G024071, HL.SW.v1.0.G024096, HL.SW.v1.0.G024128,
HL.SW.v1.0.G024140, HL.SW.v1.0.G024142, HL.SW.v1.0.G024147, HL.SW.v1.0.G024191, HL.SW.v1.0.G024198, HL.SW.v1.0.G024253, HL.SW.v1.0.G024263, HL.SW.v1.0.G024329, HL.SW.v1.0.G024336, HL.SW.v1.0.G024386, HL.SW.v1.0.G024463, HL.SW.v1.0.G024485, HL.SW.v1.0.G024515, HL.SW.v1.0.G024516, HL.SW.v1.0.G024707, HL.SW.v1.0.G024739, HL.SW.v1.0.G024825, HL.SW.v1.0.G024831, HL.SW.v1.0.G024970, HL.SW.v1.0.G024977, HL.SW.v1.0.G024994, HL.SW.v1.0.G025032, HL.SW.v1.0.G025075, HL.SW.v1.0.G025087, HL.SW.v1.0.G025150,
HL.SW.v1.0.G025177, HL.SW.v1.0.G025239, HL.SW.v1.0.G025263, HL.SW.v1.0.G025266, HL.SW.v1.0.G025292, HL.SW.v1.0.G025309, HL.SW.v1.0.G025423, HL.SW.v1.0.G025452, HL.SW.v1.0.G025483, HL.SW.v1.0.G025506, HL.SW.v1.0.G025530, HL.SW.v1.0.G025532, HL.SW.v1.0.G025615, HL.SW.v1.0.G025630, HL.SW.v1.0.G025651, HL.SW.v1.0.G025670, HL.SW.v1.0.G025697, HL.SW.v1.0.G025767, HL.SW.v1.0.G025855, HL.SW.v1.0.G025955, HL.SW.v1.0.G026024, HL.SW.v1.0.G026107, HL.SW.v1.0.G026164, HL.SW.v1.0.G026230, HL.SW.v1.0.G026265,
HL.SW.v1.0.G026292, HL.SW.v1.0.G026298, HL.SW.v1.0.G026307, HL.SW.v1.0.G026324, HL.SW.v1.0.G026432, HL.SW.v1.0.G026476, HL.SW.v1.0.G026530, HL.SW.v1.0.G026547, HL.SW.v1.0.G026587, HL.SW.v1.0.G026599, HL.SW.v1.0.G026624, HL.SW.v1.0.G026693, HL.SW.v1.0.G026800, HL.SW.v1.0.G026803, HL.SW.v1.0.G026835, HL.SW.v1.0.G026888, HL.SW.v1.0.G026895, HL.SW.v1.0.G026918, HL.SW.v1.0.G026931, HL.SW.v1.0.G026932, HL.SW.v1.0.G026941, HL.SW.v1.0.G027184, HL.SW.v1.0.G027205, HL.SW.v1.0.G027251, HL.SW.v1.0.G027285,
HL.SW.v1.0.G027332, HL.SW.v1.0.G027365, HL.SW.v1.0.G027416, HL.SW.v1.0.G027483, HL.SW.v1.0.G027489, HL.SW.v1.0.G027536, HL.SW.v1.0.G027754, HL.SW.v1.0.G027801, HL.SW.v1.0.G027833, HL.SW.v1.0.G027913, HL.SW.v1.0.G028006, HL.SW.v1.0.G028017, HL.SW.v1.0.G028069, HL.SW.v1.0.G028093, HL.SW.v1.0.G028220, HL.SW.v1.0.G028224, HL.SW.v1.0.G028233, HL.SW.v1.0.G028423, HL.SW.v1.0.G028526, HL.SW.v1.0.G028542, HL.SW.v1.0.G028692, HL.SW.v1.0.G028757, HL.SW.v1.0.G028879, HL.SW.v1.0.G028918, HL.SW.v1.0.G028922,
HL.SW.v1.0.G028997, HL.SW.v1.0.G029009, HL.SW.v1.0.G029012, HL.SW.v1.0.G029016, HL.SW.v1.0.G029114, HL.SW.v1.0.G029127, HL.SW.v1.0.G029164, HL.SW.v1.0.G029212, HL.SW.v1.0.G029230, HL.SW.v1.0.G029238, HL.SW.v1.0.G029366, HL.SW.v1.0.G029369, HL.SW.v1.0.G029383, HL.SW.v1.0.G029384, HL.SW.v1.0.G029394, HL.SW.v1.0.G029407, HL.SW.v1.0.G029419, HL.SW.v1.0.G029421, HL.SW.v1.0.G029431, HL.SW.v1.0.G029437, HL.SW.v1.0.G029551, HL.SW.v1.0.G029614, HL.SW.v1.0.G029621, HL.SW.v1.0.G029657, HL.SW.v1.0.G029697,
HL.SW.v1.0.G029700, HL.SW.v1.0.G029716, HL.SW.v1.0.G029733, HL.SW.v1.0.G029818, HL.SW.v1.0.G029834, HL.SW.v1.0.G029835, HL.SW.v1.0.G029857, HL.SW.v1.0.G029912, HL.SW.v1.0.G029915, HL.SW.v1.0.G030017, HL.SW.v1.0.G030053, HL.SW.v1.0.G030099, HL.SW.v1.0.G030118, HL.SW.v1.0.G030139, HL.SW.v1.0.G030189, HL.SW.v1.0.G030211, HL.SW.v1.0.G030248, HL.SW.v1.0.G030294, HL.SW.v1.0.G030358, HL.SW.v1.0.G030399, HL.SW.v1.0.G030418, HL.SW.v1.0.G030434, HL.SW.v1.0.G030593, HL.SW.v1.0.G030595, HL.SW.v1.0.G030605,
HL.SW.v1.0.G030614, HL.SW.v1.0.G030849, HL.SW.v1.0.G030868, HL.SW.v1.0.G030906, HL.SW.v1.0.G030909, HL.SW.v1.0.G030913, HL.SW.v1.0.G030964, HL.SW.v1.0.G031042, HL.SW.v1.0.G031099, HL.SW.v1.0.G031126, HL.SW.v1.0.G031144, HL.SW.v1.0.G031169, HL.SW.v1.0.G031194, HL.SW.v1.0.G031207, HL.SW.v1.0.G031212, HL.SW.v1.0.G031225, HL.SW.v1.0.G031253, HL.SW.v1.0.G031263, HL.SW.v1.0.G031270, HL.SW.v1.0.G031291, HL.SW.v1.0.G031317, HL.SW.v1.0.G031337, HL.SW.v1.0.G031373, HL.SW.v1.0.G031378, HL.SW.v1.0.G031382,
HL.SW.v1.0.G031396, HL.SW.v1.0.G031450, HL.SW.v1.0.G031566, HL.SW.v1.0.G031568, HL.SW.v1.0.G031592, HL.SW.v1.0.G031613, HL.SW.v1.0.G031619, HL.SW.v1.0.G031772, HL.SW.v1.0.G031834, HL.SW.v1.0.G031841, HL.SW.v1.0.G031853, HL.SW.v1.0.G031856, HL.SW.v1.0.G031875, HL.SW.v1.0.G031889, HL.SW.v1.0.G031925, HL.SW.v1.0.G031928, HL.SW.v1.0.G031936, HL.SW.v1.0.G031939, HL.SW.v1.0.G031996, HL.SW.v1.0.G032021, HL.SW.v1.0.G032099, HL.SW.v1.0.G032100, HL.SW.v1.0.G032162, HL.SW.v1.0.G032163, HL.SW.v1.0.G032192,
HL.SW.v1.0.G032195, HL.SW.v1.0.G032213, HL.SW.v1.0.G032221, HL.SW.v1.0.G032247, HL.SW.v1.0.G032314, HL.SW.v1.0.G032327, HL.SW.v1.0.G032384, HL.SW.v1.0.G032623, HL.SW.v1.0.G032642, HL.SW.v1.0.G032670, HL.SW.v1.0.G032678, HL.SW.v1.0.G032679, HL.SW.v1.0.G032756, HL.SW.v1.0.G032767, HL.SW.v1.0.G032799, HL.SW.v1.0.G032939, HL.SW.v1.0.G032963, HL.SW.v1.0.G032982, HL.SW.v1.0.G032997, HL.SW.v1.0.G033057, HL.SW.v1.0.G033076, HL.SW.v1.0.G033128, HL.SW.v1.0.G033199, HL.SW.v1.0.G033226, HL.SW.v1.0.G033272,
HL.SW.v1.0.G033366, HL.SW.v1.0.G033394, HL.SW.v1.0.G033401, HL.SW.v1.0.G033535, HL.SW.v1.0.G033536, HL.SW.v1.0.G033547, HL.SW.v1.0.G033801, HL.SW.v1.0.G033879, HL.SW.v1.0.G034004, HL.SW.v1.0.G034006, HL.SW.v1.0.G034009, HL.SW.v1.0.G034016, HL.SW.v1.0.G034128, HL.SW.v1.0.G034163, HL.SW.v1.0.G034210, HL.SW.v1.0.G034299, HL.SW.v1.0.G034317, HL.SW.v1.0.G034359, HL.SW.v1.0.G034405, HL.SW.v1.0.G034463, HL.SW.v1.0.G034551, HL.SW.v1.0.G034552, HL.SW.v1.0.G034556, HL.SW.v1.0.G034572, HL.SW.v1.0.G034590,
HL.SW.v1.0.G034732, HL.SW.v1.0.G034781, HL.SW.v1.0.G034786, HL.SW.v1.0.G034845, HL.SW.v1.0.G034884, HL.SW.v1.0.G034885, HL.SW.v1.0.G034967, HL.SW.v1.0.G034981, HL.SW.v1.0.G034994, HL.SW.v1.0.G034995, HL.SW.v1.0.G035002, HL.SW.v1.0.G035014, HL.SW.v1.0.G035025, HL.SW.v1.0.G035029, HL.SW.v1.0.G035070, HL.SW.v1.0.G035087, HL.SW.v1.0.G035151, HL.SW.v1.0.G035156, HL.SW.v1.0.G035159, HL.SW.v1.0.G035185, HL.SW.v1.0.G035300, HL.SW.v1.0.G035326, HL.SW.v1.0.G035359, HL.SW.v1.0.G035384, HL.SW.v1.0.G035461,
HL.SW.v1.0.G035526, HL.SW.v1.0.G035529, HL.SW.v1.0.G035536, HL.SW.v1.0.G035539, HL.SW.v1.0.G035605, HL.SW.v1.0.G035611, HL.SW.v1.0.G035656, HL.SW.v1.0.G035667, HL.SW.v1.0.G035746, HL.SW.v1.0.G035900, HL.SW.v1.0.G035904, HL.SW.v1.0.G035933, HL.SW.v1.0.G035990, HL.SW.v1.0.G036069, HL.SW.v1.0.G036151, HL.SW.v1.0.G036152, HL.SW.v1.0.G036205, HL.SW.v1.0.G036210, HL.SW.v1.0.G036250, HL.SW.v1.0.G036304, HL.SW.v1.0.G036312, HL.SW.v1.0.G036361, HL.SW.v1.0.G036376, HL.SW.v1.0.G036377, HL.SW.v1.0.G036426,
HL.SW.v1.0.G036517, HL.SW.v1.0.G036542, HL.SW.v1.0.G036616, HL.SW.v1.0.G036663, HL.SW.v1.0.G036716, HL.SW.v1.0.G036765, HL.SW.v1.0.G036823, HL.SW.v1.0.G036837, HL.SW.v1.0.G036914, HL.SW.v1.0.G037053, HL.SW.v1.0.G037084, HL.SW.v1.0.G037092, HL.SW.v1.0.G037108, HL.SW.v1.0.G037241, HL.SW.v1.0.G037246, HL.SW.v1.0.G037432, HL.SW.v1.0.G037515, HL.SW.v1.0.G037595, HL.SW.v1.0.G037623, HL.SW.v1.0.G037678, HL.SW.v1.0.G037681, HL.SW.v1.0.G037738, HL.SW.v1.0.G037794, HL.SW.v1.0.G037856, HL.SW.v1.0.G037865,
HL.SW.v1.0.G037882, HL.SW.v1.0.G037931, HL.SW.v1.0.G037984, HL.SW.v1.0.G037987, HL.SW.v1.0.G038075, HL.SW.v1.0.G038093, HL.SW.v1.0.G038223, HL.SW.v1.0.G038235, HL.SW.v1.0.G038294, HL.SW.v1.0.G038341, HL.SW.v1.0.G038404, HL.SW.v1.0.G038466, HL.SW.v1.0.G038489, HL.SW.v1.0.G038535, HL.SW.v1.0.G038555, HL.SW.v1.0.G038614, HL.SW.v1.0.G038618, HL.SW.v1.0.G038620, HL.SW.v1.0.G038640, HL.SW.v1.0.G038666, HL.SW.v1.0.G038684, HL.SW.v1.0.G038702, HL.SW.v1.0.G038914, HL.SW.v1.0.G039142, HL.SW.v1.0.G039180,
HL.SW.v1.0.G039232, HL.SW.v1.0.G039250, HL.SW.v1.0.G039272, HL.SW.v1.0.G039285, HL.SW.v1.0.G039286, HL.SW.v1.0.G039301, HL.SW.v1.0.G039361, HL.SW.v1.0.G039427, HL.SW.v1.0.G039577, HL.SW.v1.0.G039680, HL.SW.v1.0.G039767, HL.SW.v1.0.G039825, HL.SW.v1.0.G039841, HL.SW.v1.0.G039877, HL.SW.v1.0.G039880, HL.SW.v1.0.G039890, HL.SW.v1.0.G039903, HL.SW.v1.0.G039910, HL.SW.v1.0.G039964, HL.SW.v1.0.G040005, HL.SW.v1.0.G040032, HL.SW.v1.0.G040064, HL.SW.v1.0.G040184, HL.SW.v1.0.G040189, HL.SW.v1.0.G040199,
HL.SW.v1.0.G040260, HL.SW.v1.0.G040298, HL.SW.v1.0.G040316, HL.SW.v1.0.G040367, HL.SW.v1.0.G040424, HL.SW.v1.0.G040439, HL.SW.v1.0.G040488, HL.SW.v1.0.G040538, HL.SW.v1.0.G040562, HL.SW.v1.0.G040579, HL.SW.v1.0.G040615, HL.SW.v1.0.G040637, HL.SW.v1.0.G040727, HL.SW.v1.0.G040763, HL.SW.v1.0.G040871, HL.SW.v1.0.G040891, HL.SW.v1.0.G040914, HL.SW.v1.0.G040916, HL.SW.v1.0.G040946, HL.SW.v1.0.G040977, HL.SW.v1.0.G041025, HL.SW.v1.0.G041026, HL.SW.v1.0.G041034, HL.SW.v1.0.G041098, HL.SW.v1.0.G041135,
HL.SW.v1.0.G041149, HL.SW.v1.0.G041182, HL.SW.v1.0.G041185, HL.SW.v1.0.G041224, HL.SW.v1.0.G041327, HL.SW.v1.0.G041345, HL.SW.v1.0.G041392, HL.SW.v1.0.G041473, HL.SW.v1.0.G041518, HL.SW.v1.0.G041546, HL.SW.v1.0.G041569, HL.SW.v1.0.G041665, HL.SW.v1.0.G041680, HL.SW.v1.0.G041690, HL.SW.v1.0.G041796, HL.SW.v1.0.G041797, HL.SW.v1.0.G041990, HL.SW.v1.0.G042014, HL.SW.v1.0.G042028, HL.SW.v1.0.G042056, HL.SW.v1.0.G042061, HL.SW.v1.0.G042081, HL.SW.v1.0.G042084, HL.SW.v1.0.G042090, HL.SW.v1.0.G042131,
HL.SW.v1.0.G042200, HL.SW.v1.0.G042250, HL.SW.v1.0.G042291, HL.SW.v1.0.G042293, HL.SW.v1.0.G042320, HL.SW.v1.0.G042358, HL.SW.v1.0.G042395, HL.SW.v1.0.G042399, HL.SW.v1.0.G042431, HL.SW.v1.0.G042572, HL.SW.v1.0.G042585, HL.SW.v1.0.G042649, HL.SW.v1.0.G042698, HL.SW.v1.0.G042700, HL.SW.v1.0.G042706, HL.SW.v1.0.G042744, HL.SW.v1.0.G042802, HL.SW.v1.0.G042823, HL.SW.v1.0.G043010, HL.SW.v1.0.G043156, HL.SW.v1.0.G043202, HL.SW.v1.0.G043300, HL.SW.v1.0.G043304, HL.SW.v1.0.G043314, HL.SW.v1.0.G043513,
HL.SW.v1.0.G043595, HL.SW.v1.0.G043652, HL.SW.v1.0.G043656, HL.SW.v1.0.G043681, HL.SW.v1.0.G043711, HL.SW.v1.0.G043761, HL.SW.v1.0.G043806, HL.SW.v1.0.G043831, HL.SW.v1.0.G043850, HL.SW.v1.0.G043922, HL.SW.v1.0.G044057, HL.SW.v1.0.G044123, HL.SW.v1.0.G044167, HL.SW.v1.0.G044205, HL.SW.v1.0.G044334, HL.SW.v1.0.G044367, HL.SW.v1.0.G044415, HL.SW.v1.0.G044486, HL.SW.v1.0.G044516, HL.SW.v1.0.G044539, HL.SW.v1.0.G044565, HL.SW.v1.0.G044645, HL.SW.v1.0.G044680, HL.SW.v1.0.G044714, HL.SW.v1.0.G044739,
HL.SW.v1.0.G044799, HL.SW.v1.0.G044850, HL.SW.v1.0.G044890, HL.SW.v1.0.G044900, HL.SW.v1.0.G044905, HL.SW.v1.0.G044995, HL.SW.v1.0.G045020, HL.SW.v1.0.G045059, HL.SW.v1.0.G045096, HL.SW.v1.0.G045255, HL.SW.v1.0.G045268, HL.SW.v1.0.G045288, HL.SW.v1.0.G045324, HL.SW.v1.0.G045331, HL.SW.v1.0.G045354, HL.SW.v1.0.G045375, HL.SW.v1.0.G045460, HL.SW.v1.0.G045504, HL.SW.v1.0.G045511, HL.SW.v1.0.G045559, HL.SW.v1.0.G045570, HL.SW.v1.0.G045615, HL.SW.v1.0.G045635, HL.SW.v1.0.G045666, HL.SW.v1.0.G045723,
HL.SW.v1.0.G045781, HL.SW.v1.0.G045841, HL.SW.v1.0.G045856, HL.SW.v1.0.G045858, HL.SW.v1.0.G045873, HL.SW.v1.0.G045878, HL.SW.v1.0.G045880, HL.SW.v1.0.G045937, HL.SW.v1.0.G045991, HL.SW.v1.0.G046019, HL.SW.v1.0.G046072, HL.SW.v1.0.G046074, HL.SW.v1.0.G046087, HL.SW.v1.0.G046142, HL.SW.v1.0.G046176, HL.SW.v1.0.G046251, HL.SW.v1.0.G046393, HL.SW.v1.0.G046422, HL.SW.v1.0.G046430, HL.SW.v1.0.G046433, HL.SW.v1.0.G046474, HL.SW.v1.0.G046482, HL.SW.v1.0.G046490, HL.SW.v1.0.G046526, HL.SW.v1.0.G046537,
HL.SW.v1.0.G046591, HL.SW.v1.0.G046658, HL.SW.v1.0.G046711
